Urea cycle in Melopsittacus undulatus

Class: Nitrogen metabolism. Proteins placed by automatic annotation (unreviewed entries).

Sub-pathway: (N(omega)-L-arginino)succinate from L-aspartate and L-citrulline
Step 1 of 1: argininosuccinate synthase (EC 6.3.4.5). Genes: LOC101878565 (A0A8C6JEZ7)
  L-citrulline + L-aspartate + ATP = 2-(N(omega)-L-arginino)succinate + AMP + diphosphate + H(+) [RHEA:10932]

Sub-pathway: L-ornithine and urea from L-arginine
Step 1 of 1: arginase (EC 3.5.3.1). Genes: LOC101875383 (A0A8C6JGK8)
  L-arginine + H2O = urea + L-ornithine [RHEA:20569]

Not placed at a step:
Other members. Genes: LOC101879914 (A0A8C6JGJ6)
